Protein pupylation in Streptomyces cyaneogriseus subsp. noncyanogenus

Class: Protein modification. Proteins placed by automatic annotation (unreviewed entries).

Other members. Genes: pafA (TU94_06880, A0A0C5FZ96)
